Organism: Naumannella halotolerans. Proteins placed by automatic annotation (unreviewed entries).

Sub-pathway: (S)-malate from isocitrate
Step 2 of 2: malate synthase (EC 2.3.3.9). Genes: CLV29_0383 (A0A4R7J6D1)
  glyoxylate + acetyl-CoA + H2O = (S)-malate + CoA + H(+) [RHEA:18181]

Pathway: glyoxylate cycle (carbohydrate metabolism) in Naumannella halotolerans.
